ecHumanGEM (ecModels, model): Fatty acid activation (endoplasmic reticular) (part 5 of 7)
Organism: Homo sapiens
1094 reactions and 11 genes.

reaction | equation | compartment | EC | gene rule | PMID
(reversible) (No1) | 4.6296e-05 prot_O60488 [cytosol] + pmet_HMR_2978_REV [endoplasmic reticulum] => (15Z)-tetracosenoyl-CoA [endoplasmic reticulum] + AMP [endoplasmic reticulum] + PPi [endoplasmic reticulum] | several | - | ACSL4 | -
(reversible) (No2) | 4.6296e-05 prot_Q96GR2 [cytosol] + pmet_HMR_2978_REV [endoplasmic reticulum] => (15Z)-tetracosenoyl-CoA [endoplasmic reticulum] + AMP [endoplasmic reticulum] + PPi [endoplasmic reticulum] | several | - | ACSBG1 | -
(reversible) (No3) | 4.6296e-05 prot_O95573 [cytosol] + pmet_HMR_2978_REV [endoplasmic reticulum] => (15Z)-tetracosenoyl-CoA [endoplasmic reticulum] + AMP [endoplasmic reticulum] + PPi [endoplasmic reticulum] | several | - | ACSL3 | -
(reversible) (No4) | 4.6296e-05 prot_Q5FVE4 [cytosol] + pmet_HMR_2978_REV [endoplasmic reticulum] => (15Z)-tetracosenoyl-CoA [endoplasmic reticulum] + AMP [endoplasmic reticulum] + PPi [endoplasmic reticulum] | several | - | ACSBG2 | -
(reversible) (No5) | 4.6296e-05 prot_O14975 [cytosol] + pmet_HMR_2978_REV [endoplasmic reticulum] => (15Z)-tetracosenoyl-CoA [endoplasmic reticulum] + AMP [endoplasmic reticulum] + PPi [endoplasmic reticulum] | several | - | SLC27A2 | -
(reversible) (No6) | 4.6296e-05 prot_P33121 [cytosol] + pmet_HMR_2978_REV [endoplasmic reticulum] => (15Z)-tetracosenoyl-CoA [endoplasmic reticulum] + AMP [endoplasmic reticulum] + PPi [endoplasmic reticulum] | several | - | ACSL1 | -
(reversible) (No7) | 4.6296e-05 prot_Q9UKU0 [cytosol] + pmet_HMR_2978_REV [endoplasmic reticulum] => (15Z)-tetracosenoyl-CoA [endoplasmic reticulum] + AMP [endoplasmic reticulum] + PPi [endoplasmic reticulum] | several | - | ACSL6 | -
(reversible) (No8) | 4.6296e-05 prot_Q9ULC5 [cytosol] + pmet_HMR_2978_REV [endoplasmic reticulum] => (15Z)-tetracosenoyl-CoA [endoplasmic reticulum] + AMP [endoplasmic reticulum] + PPi [endoplasmic reticulum] | several | - | ACSL5 | -
(reversible) (No9) | 4.6296e-05 prot_A0A087WXM9 [cytosol] + pmet_HMR_2978_REV [endoplasmic reticulum] => (15Z)-tetracosenoyl-CoA [endoplasmic reticulum] + AMP [endoplasmic reticulum] + PPi [endoplasmic reticulum] | several | - | MEIKIN | -
(No2) | 4.6296e-05 prot_Q96GR2 [cytosol] + pmet_HMR_2978 [endoplasmic reticulum] => ATP [endoplasmic reticulum] + CoA [endoplasmic reticulum] + nervonic acid [endoplasmic reticulum] | several | - | ACSBG1 | -
(No3) | 4.6296e-05 prot_O95573 [cytosol] + pmet_HMR_2978 [endoplasmic reticulum] => ATP [endoplasmic reticulum] + CoA [endoplasmic reticulum] + nervonic acid [endoplasmic reticulum] | several | - | ACSL3 | -
(No4) | 4.6296e-05 prot_Q5FVE4 [cytosol] + pmet_HMR_2978 [endoplasmic reticulum] => ATP [endoplasmic reticulum] + CoA [endoplasmic reticulum] + nervonic acid [endoplasmic reticulum] | several | - | ACSBG2 | -
(No5) | 4.6296e-05 prot_O14975 [cytosol] + pmet_HMR_2978 [endoplasmic reticulum] => ATP [endoplasmic reticulum] + CoA [endoplasmic reticulum] + nervonic acid [endoplasmic reticulum] | several | - | SLC27A2 | -
(No6) | 4.6296e-05 prot_P33121 [cytosol] + pmet_HMR_2978 [endoplasmic reticulum] => ATP [endoplasmic reticulum] + CoA [endoplasmic reticulum] + nervonic acid [endoplasmic reticulum] | several | - | ACSL1 | -
(No7) | 4.6296e-05 prot_Q9UKU0 [cytosol] + pmet_HMR_2978 [endoplasmic reticulum] => ATP [endoplasmic reticulum] + CoA [endoplasmic reticulum] + nervonic acid [endoplasmic reticulum] | several | - | ACSL6 | -
(No8) | 4.6296e-05 prot_Q9ULC5 [cytosol] + pmet_HMR_2978 [endoplasmic reticulum] => ATP [endoplasmic reticulum] + CoA [endoplasmic reticulum] + nervonic acid [endoplasmic reticulum] | several | - | ACSL5 | -
(No9) | 4.6296e-05 prot_A0A087WXM9 [cytosol] + pmet_HMR_2978 [endoplasmic reticulum] => ATP [endoplasmic reticulum] + CoA [endoplasmic reticulum] + nervonic acid [endoplasmic reticulum] | several | - | MEIKIN | -
(arm) | AMP + hexacosanoyl-CoA + PPi => pmet_HMR_2979 | endoplasmic reticulum | - | ACSL4 or ACSBG1 or ACSL3 or ACSBG2 or SLC27A2 or ACSL1 or ACSL6 or ACSL5 or MEIKIN | -
(No1) | 4.6296e-05 prot_O60488 [cytosol] + pmet_HMR_2979 [endoplasmic reticulum] => ATP [endoplasmic reticulum] + cerotic acid [endoplasmic reticulum] + CoA [endoplasmic reticulum] | several | - | ACSL4 | -
(reversible) (arm) | ATP + cerotic acid + CoA => pmet_HMR_2979_REV | endoplasmic reticulum | - | ACSL4 or ACSBG1 or ACSL3 or ACSBG2 or SLC27A2 or ACSL1 or ACSL6 or ACSL5 or MEIKIN | -
(reversible) (No1) | 4.6296e-05 prot_O60488 [cytosol] + pmet_HMR_2979_REV [endoplasmic reticulum] => AMP [endoplasmic reticulum] + hexacosanoyl-CoA [endoplasmic reticulum] + PPi [endoplasmic reticulum] | several | - | ACSL4 | -
(reversible) (No2) | 4.6296e-05 prot_Q96GR2 [cytosol] + pmet_HMR_2979_REV [endoplasmic reticulum] => AMP [endoplasmic reticulum] + hexacosanoyl-CoA [endoplasmic reticulum] + PPi [endoplasmic reticulum] | several | - | ACSBG1 | -
(reversible) (No3) | 4.6296e-05 prot_O95573 [cytosol] + pmet_HMR_2979_REV [endoplasmic reticulum] => AMP [endoplasmic reticulum] + hexacosanoyl-CoA [endoplasmic reticulum] + PPi [endoplasmic reticulum] | several | - | ACSL3 | -
(reversible) (No4) | 4.6296e-05 prot_Q5FVE4 [cytosol] + pmet_HMR_2979_REV [endoplasmic reticulum] => AMP [endoplasmic reticulum] + hexacosanoyl-CoA [endoplasmic reticulum] + PPi [endoplasmic reticulum] | several | - | ACSBG2 | -
(reversible) (No5) | 4.6296e-05 prot_O14975 [cytosol] + pmet_HMR_2979_REV [endoplasmic reticulum] => AMP [endoplasmic reticulum] + hexacosanoyl-CoA [endoplasmic reticulum] + PPi [endoplasmic reticulum] | several | - | SLC27A2 | -
(reversible) (No6) | 4.6296e-05 prot_P33121 [cytosol] + pmet_HMR_2979_REV [endoplasmic reticulum] => AMP [endoplasmic reticulum] + hexacosanoyl-CoA [endoplasmic reticulum] + PPi [endoplasmic reticulum] | several | - | ACSL1 | -
(reversible) (No7) | 4.6296e-05 prot_Q9UKU0 [cytosol] + pmet_HMR_2979_REV [endoplasmic reticulum] => AMP [endoplasmic reticulum] + hexacosanoyl-CoA [endoplasmic reticulum] + PPi [endoplasmic reticulum] | several | - | ACSL6 | -
(reversible) (No8) | 4.6296e-05 prot_Q9ULC5 [cytosol] + pmet_HMR_2979_REV [endoplasmic reticulum] => AMP [endoplasmic reticulum] + hexacosanoyl-CoA [endoplasmic reticulum] + PPi [endoplasmic reticulum] | several | - | ACSL5 | -
(reversible) (No9) | 4.6296e-05 prot_A0A087WXM9 [cytosol] + pmet_HMR_2979_REV [endoplasmic reticulum] => AMP [endoplasmic reticulum] + hexacosanoyl-CoA [endoplasmic reticulum] + PPi [endoplasmic reticulum] | several | - | MEIKIN | -
(No2) | 4.6296e-05 prot_Q96GR2 [cytosol] + pmet_HMR_2979 [endoplasmic reticulum] => ATP [endoplasmic reticulum] + cerotic acid [endoplasmic reticulum] + CoA [endoplasmic reticulum] | several | - | ACSBG1 | -
(No3) | 4.6296e-05 prot_O95573 [cytosol] + pmet_HMR_2979 [endoplasmic reticulum] => ATP [endoplasmic reticulum] + cerotic acid [endoplasmic reticulum] + CoA [endoplasmic reticulum] | several | - | ACSL3 | -
(No4) | 4.6296e-05 prot_Q5FVE4 [cytosol] + pmet_HMR_2979 [endoplasmic reticulum] => ATP [endoplasmic reticulum] + cerotic acid [endoplasmic reticulum] + CoA [endoplasmic reticulum] | several | - | ACSBG2 | -
(No5) | 4.6296e-05 prot_O14975 [cytosol] + pmet_HMR_2979 [endoplasmic reticulum] => ATP [endoplasmic reticulum] + cerotic acid [endoplasmic reticulum] + CoA [endoplasmic reticulum] | several | - | SLC27A2 | -
(No6) | 4.6296e-05 prot_P33121 [cytosol] + pmet_HMR_2979 [endoplasmic reticulum] => ATP [endoplasmic reticulum] + cerotic acid [endoplasmic reticulum] + CoA [endoplasmic reticulum] | several | - | ACSL1 | -
(No7) | 4.6296e-05 prot_Q9UKU0 [cytosol] + pmet_HMR_2979 [endoplasmic reticulum] => ATP [endoplasmic reticulum] + cerotic acid [endoplasmic reticulum] + CoA [endoplasmic reticulum] | several | - | ACSL6 | -
(No8) | 4.6296e-05 prot_Q9ULC5 [cytosol] + pmet_HMR_2979 [endoplasmic reticulum] => ATP [endoplasmic reticulum] + cerotic acid [endoplasmic reticulum] + CoA [endoplasmic reticulum] | several | - | ACSL5 | -
(No9) | 4.6296e-05 prot_A0A087WXM9 [cytosol] + pmet_HMR_2979 [endoplasmic reticulum] => ATP [endoplasmic reticulum] + cerotic acid [endoplasmic reticulum] + CoA [endoplasmic reticulum] | several | - | MEIKIN | -
(arm) | AMP + hexacosenoyl-CoA + PPi => pmet_HMR_2980 | endoplasmic reticulum | - | ACSL4 or ACSBG1 or ACSL3 or ACSBG2 or SLC27A2 or ACSL1 or ACSL6 or ACSL5 or MEIKIN | -
(No1) | 4.6296e-05 prot_O60488 [cytosol] + pmet_HMR_2980 [endoplasmic reticulum] => ATP [endoplasmic reticulum] + CoA [endoplasmic reticulum] + ximenic acid [endoplasmic reticulum] | several | - | ACSL4 | -
(reversible) (arm) | ATP + CoA + ximenic acid => pmet_HMR_2980_REV | endoplasmic reticulum | - | ACSL4 or ACSBG1 or ACSL3 or ACSBG2 or SLC27A2 or ACSL1 or ACSL6 or ACSL5 or MEIKIN | -
(reversible) (No1) | 4.6296e-05 prot_O60488 [cytosol] + pmet_HMR_2980_REV [endoplasmic reticulum] => AMP [endoplasmic reticulum] + hexacosenoyl-CoA [endoplasmic reticulum] + PPi [endoplasmic reticulum] | several | - | ACSL4 | -
(reversible) (No2) | 4.6296e-05 prot_Q96GR2 [cytosol] + pmet_HMR_2980_REV [endoplasmic reticulum] => AMP [endoplasmic reticulum] + hexacosenoyl-CoA [endoplasmic reticulum] + PPi [endoplasmic reticulum] | several | - | ACSBG1 | -
(reversible) (No3) | 4.6296e-05 prot_O95573 [cytosol] + pmet_HMR_2980_REV [endoplasmic reticulum] => AMP [endoplasmic reticulum] + hexacosenoyl-CoA [endoplasmic reticulum] + PPi [endoplasmic reticulum] | several | - | ACSL3 | -
(reversible) (No4) | 4.6296e-05 prot_Q5FVE4 [cytosol] + pmet_HMR_2980_REV [endoplasmic reticulum] => AMP [endoplasmic reticulum] + hexacosenoyl-CoA [endoplasmic reticulum] + PPi [endoplasmic reticulum] | several | - | ACSBG2 | -
(reversible) (No5) | 4.6296e-05 prot_O14975 [cytosol] + pmet_HMR_2980_REV [endoplasmic reticulum] => AMP [endoplasmic reticulum] + hexacosenoyl-CoA [endoplasmic reticulum] + PPi [endoplasmic reticulum] | several | - | SLC27A2 | -
(reversible) (No6) | 4.6296e-05 prot_P33121 [cytosol] + pmet_HMR_2980_REV [endoplasmic reticulum] => AMP [endoplasmic reticulum] + hexacosenoyl-CoA [endoplasmic reticulum] + PPi [endoplasmic reticulum] | several | - | ACSL1 | -
(reversible) (No7) | 4.6296e-05 prot_Q9UKU0 [cytosol] + pmet_HMR_2980_REV [endoplasmic reticulum] => AMP [endoplasmic reticulum] + hexacosenoyl-CoA [endoplasmic reticulum] + PPi [endoplasmic reticulum] | several | - | ACSL6 | -
(reversible) (No8) | 4.6296e-05 prot_Q9ULC5 [cytosol] + pmet_HMR_2980_REV [endoplasmic reticulum] => AMP [endoplasmic reticulum] + hexacosenoyl-CoA [endoplasmic reticulum] + PPi [endoplasmic reticulum] | several | - | ACSL5 | -
(reversible) (No9) | 4.6296e-05 prot_A0A087WXM9 [cytosol] + pmet_HMR_2980_REV [endoplasmic reticulum] => AMP [endoplasmic reticulum] + hexacosenoyl-CoA [endoplasmic reticulum] + PPi [endoplasmic reticulum] | several | - | MEIKIN | -
(No2) | 4.6296e-05 prot_Q96GR2 [cytosol] + pmet_HMR_2980 [endoplasmic reticulum] => ATP [endoplasmic reticulum] + CoA [endoplasmic reticulum] + ximenic acid [endoplasmic reticulum] | several | - | ACSBG1 | -
(No3) | 4.6296e-05 prot_O95573 [cytosol] + pmet_HMR_2980 [endoplasmic reticulum] => ATP [endoplasmic reticulum] + CoA [endoplasmic reticulum] + ximenic acid [endoplasmic reticulum] | several | - | ACSL3 | -
(No4) | 4.6296e-05 prot_Q5FVE4 [cytosol] + pmet_HMR_2980 [endoplasmic reticulum] => ATP [endoplasmic reticulum] + CoA [endoplasmic reticulum] + ximenic acid [endoplasmic reticulum] | several | - | ACSBG2 | -
(No5) | 4.6296e-05 prot_O14975 [cytosol] + pmet_HMR_2980 [endoplasmic reticulum] => ATP [endoplasmic reticulum] + CoA [endoplasmic reticulum] + ximenic acid [endoplasmic reticulum] | several | - | SLC27A2 | -
(No6) | 4.6296e-05 prot_P33121 [cytosol] + pmet_HMR_2980 [endoplasmic reticulum] => ATP [endoplasmic reticulum] + CoA [endoplasmic reticulum] + ximenic acid [endoplasmic reticulum] | several | - | ACSL1 | -
(No7) | 4.6296e-05 prot_Q9UKU0 [cytosol] + pmet_HMR_2980 [endoplasmic reticulum] => ATP [endoplasmic reticulum] + CoA [endoplasmic reticulum] + ximenic acid [endoplasmic reticulum] | several | - | ACSL6 | -
(No8) | 4.6296e-05 prot_Q9ULC5 [cytosol] + pmet_HMR_2980 [endoplasmic reticulum] => ATP [endoplasmic reticulum] + CoA [endoplasmic reticulum] + ximenic acid [endoplasmic reticulum] | several | - | ACSL5 | -
(No9) | 4.6296e-05 prot_A0A087WXM9 [cytosol] + pmet_HMR_2980 [endoplasmic reticulum] => ATP [endoplasmic reticulum] + CoA [endoplasmic reticulum] + ximenic acid [endoplasmic reticulum] | several | - | MEIKIN | -
(arm) | AMP + linolenoyl-CoA + PPi => pmet_HMR_2981 | endoplasmic reticulum | - | ACSL4 or ACSBG1 or ACSL3 or ACSBG2 or SLC27A2 or ACSL1 or ACSL6 or ACSL5 or MEIKIN | -
(No1) | 4.6296e-05 prot_O60488 [cytosol] + pmet_HMR_2981 [endoplasmic reticulum] => ATP [endoplasmic reticulum] + CoA [endoplasmic reticulum] + linolenate [endoplasmic reticulum] | several | - | ACSL4 | -
(reversible) (arm) | ATP + CoA + linolenate => pmet_HMR_2981_REV | endoplasmic reticulum | - | ACSL4 or ACSBG1 or ACSL3 or ACSBG2 or SLC27A2 or ACSL1 or ACSL6 or ACSL5 or MEIKIN | -
(reversible) (No1) | 4.6296e-05 prot_O60488 [cytosol] + pmet_HMR_2981_REV [endoplasmic reticulum] => AMP [endoplasmic reticulum] + linolenoyl-CoA [endoplasmic reticulum] + PPi [endoplasmic reticulum] | several | - | ACSL4 | -
(reversible) (No2) | 4.6296e-05 prot_Q96GR2 [cytosol] + pmet_HMR_2981_REV [endoplasmic reticulum] => AMP [endoplasmic reticulum] + linolenoyl-CoA [endoplasmic reticulum] + PPi [endoplasmic reticulum] | several | - | ACSBG1 | -
(reversible) (No3) | 4.6296e-05 prot_O95573 [cytosol] + pmet_HMR_2981_REV [endoplasmic reticulum] => AMP [endoplasmic reticulum] + linolenoyl-CoA [endoplasmic reticulum] + PPi [endoplasmic reticulum] | several | - | ACSL3 | -
(reversible) (No4) | 4.6296e-05 prot_Q5FVE4 [cytosol] + pmet_HMR_2981_REV [endoplasmic reticulum] => AMP [endoplasmic reticulum] + linolenoyl-CoA [endoplasmic reticulum] + PPi [endoplasmic reticulum] | several | - | ACSBG2 | -
(reversible) (No5) | 4.6296e-05 prot_O14975 [cytosol] + pmet_HMR_2981_REV [endoplasmic reticulum] => AMP [endoplasmic reticulum] + linolenoyl-CoA [endoplasmic reticulum] + PPi [endoplasmic reticulum] | several | - | SLC27A2 | -
(reversible) (No6) | 4.6296e-05 prot_P33121 [cytosol] + pmet_HMR_2981_REV [endoplasmic reticulum] => AMP [endoplasmic reticulum] + linolenoyl-CoA [endoplasmic reticulum] + PPi [endoplasmic reticulum] | several | - | ACSL1 | -
(reversible) (No7) | 4.6296e-05 prot_Q9UKU0 [cytosol] + pmet_HMR_2981_REV [endoplasmic reticulum] => AMP [endoplasmic reticulum] + linolenoyl-CoA [endoplasmic reticulum] + PPi [endoplasmic reticulum] | several | - | ACSL6 | -
(reversible) (No8) | 4.6296e-05 prot_Q9ULC5 [cytosol] + pmet_HMR_2981_REV [endoplasmic reticulum] => AMP [endoplasmic reticulum] + linolenoyl-CoA [endoplasmic reticulum] + PPi [endoplasmic reticulum] | several | - | ACSL5 | -
(reversible) (No9) | 4.6296e-05 prot_A0A087WXM9 [cytosol] + pmet_HMR_2981_REV [endoplasmic reticulum] => AMP [endoplasmic reticulum] + linolenoyl-CoA [endoplasmic reticulum] + PPi [endoplasmic reticulum] | several | - | MEIKIN | -
(No2) | 4.6296e-05 prot_Q96GR2 [cytosol] + pmet_HMR_2981 [endoplasmic reticulum] => ATP [endoplasmic reticulum] + CoA [endoplasmic reticulum] + linolenate [endoplasmic reticulum] | several | - | ACSBG1 | -
(No3) | 4.6296e-05 prot_O95573 [cytosol] + pmet_HMR_2981 [endoplasmic reticulum] => ATP [endoplasmic reticulum] + CoA [endoplasmic reticulum] + linolenate [endoplasmic reticulum] | several | - | ACSL3 | -
(No4) | 4.6296e-05 prot_Q5FVE4 [cytosol] + pmet_HMR_2981 [endoplasmic reticulum] => ATP [endoplasmic reticulum] + CoA [endoplasmic reticulum] + linolenate [endoplasmic reticulum] | several | - | ACSBG2 | -
(No5) | 4.6296e-05 prot_O14975 [cytosol] + pmet_HMR_2981 [endoplasmic reticulum] => ATP [endoplasmic reticulum] + CoA [endoplasmic reticulum] + linolenate [endoplasmic reticulum] | several | - | SLC27A2 | -
(No6) | 4.6296e-05 prot_P33121 [cytosol] + pmet_HMR_2981 [endoplasmic reticulum] => ATP [endoplasmic reticulum] + CoA [endoplasmic reticulum] + linolenate [endoplasmic reticulum] | several | - | ACSL1 | -
(No7) | 4.6296e-05 prot_Q9UKU0 [cytosol] + pmet_HMR_2981 [endoplasmic reticulum] => ATP [endoplasmic reticulum] + CoA [endoplasmic reticulum] + linolenate [endoplasmic reticulum] | several | - | ACSL6 | -
(No8) | 4.6296e-05 prot_Q9ULC5 [cytosol] + pmet_HMR_2981 [endoplasmic reticulum] => ATP [endoplasmic reticulum] + CoA [endoplasmic reticulum] + linolenate [endoplasmic reticulum] | several | - | ACSL5 | -
(No9) | 4.6296e-05 prot_A0A087WXM9 [cytosol] + pmet_HMR_2981 [endoplasmic reticulum] => ATP [endoplasmic reticulum] + CoA [endoplasmic reticulum] + linolenate [endoplasmic reticulum] | several | - | MEIKIN | -
(arm) | (6Z,9Z,12Z,15Z)-octadecatetraenoyl-CoA + AMP + PPi => pmet_HMR_2982 | endoplasmic reticulum | - | ACSL4 or ACSBG1 or ACSL3 or ACSBG2 or SLC27A2 or ACSL1 or ACSL6 or ACSL5 or MEIKIN | -
(No1) | 4.6296e-05 prot_O60488 [cytosol] + pmet_HMR_2982 [endoplasmic reticulum] => ATP [endoplasmic reticulum] + CoA [endoplasmic reticulum] + stearidonic acid [endoplasmic reticulum] | several | - | ACSL4 | -
(reversible) (arm) | ATP + CoA + stearidonic acid => pmet_HMR_2982_REV | endoplasmic reticulum | - | ACSL4 or ACSBG1 or ACSL3 or ACSBG2 or SLC27A2 or ACSL1 or ACSL6 or ACSL5 or MEIKIN | -
(reversible) (No1) | 4.6296e-05 prot_O60488 [cytosol] + pmet_HMR_2982_REV [endoplasmic reticulum] => (6Z,9Z,12Z,15Z)-octadecatetraenoyl-CoA [endoplasmic reticulum] + AMP [endoplasmic reticulum] + PPi [endoplasmic reticulum] | several | - | ACSL4 | -
(reversible) (No2) | 4.6296e-05 prot_Q96GR2 [cytosol] + pmet_HMR_2982_REV [endoplasmic reticulum] => (6Z,9Z,12Z,15Z)-octadecatetraenoyl-CoA [endoplasmic reticulum] + AMP [endoplasmic reticulum] + PPi [endoplasmic reticulum] | several | - | ACSBG1 | -
(reversible) (No3) | 4.6296e-05 prot_O95573 [cytosol] + pmet_HMR_2982_REV [endoplasmic reticulum] => (6Z,9Z,12Z,15Z)-octadecatetraenoyl-CoA [endoplasmic reticulum] + AMP [endoplasmic reticulum] + PPi [endoplasmic reticulum] | several | - | ACSL3 | -
(reversible) (No4) | 4.6296e-05 prot_Q5FVE4 [cytosol] + pmet_HMR_2982_REV [endoplasmic reticulum] => (6Z,9Z,12Z,15Z)-octadecatetraenoyl-CoA [endoplasmic reticulum] + AMP [endoplasmic reticulum] + PPi [endoplasmic reticulum] | several | - | ACSBG2 | -
(reversible) (No5) | 4.6296e-05 prot_O14975 [cytosol] + pmet_HMR_2982_REV [endoplasmic reticulum] => (6Z,9Z,12Z,15Z)-octadecatetraenoyl-CoA [endoplasmic reticulum] + AMP [endoplasmic reticulum] + PPi [endoplasmic reticulum] | several | - | SLC27A2 | -
(reversible) (No6) | 4.6296e-05 prot_P33121 [cytosol] + pmet_HMR_2982_REV [endoplasmic reticulum] => (6Z,9Z,12Z,15Z)-octadecatetraenoyl-CoA [endoplasmic reticulum] + AMP [endoplasmic reticulum] + PPi [endoplasmic reticulum] | several | - | ACSL1 | -
(reversible) (No7) | 4.6296e-05 prot_Q9UKU0 [cytosol] + pmet_HMR_2982_REV [endoplasmic reticulum] => (6Z,9Z,12Z,15Z)-octadecatetraenoyl-CoA [endoplasmic reticulum] + AMP [endoplasmic reticulum] + PPi [endoplasmic reticulum] | several | - | ACSL6 | -
(reversible) (No8) | 4.6296e-05 prot_Q9ULC5 [cytosol] + pmet_HMR_2982_REV [endoplasmic reticulum] => (6Z,9Z,12Z,15Z)-octadecatetraenoyl-CoA [endoplasmic reticulum] + AMP [endoplasmic reticulum] + PPi [endoplasmic reticulum] | several | - | ACSL5 | -
(reversible) (No9) | 4.6296e-05 prot_A0A087WXM9 [cytosol] + pmet_HMR_2982_REV [endoplasmic reticulum] => (6Z,9Z,12Z,15Z)-octadecatetraenoyl-CoA [endoplasmic reticulum] + AMP [endoplasmic reticulum] + PPi [endoplasmic reticulum] | several | - | MEIKIN | -
(No2) | 4.6296e-05 prot_Q96GR2 [cytosol] + pmet_HMR_2982 [endoplasmic reticulum] => ATP [endoplasmic reticulum] + CoA [endoplasmic reticulum] + stearidonic acid [endoplasmic reticulum] | several | - | ACSBG1 | -
(No3) | 4.6296e-05 prot_O95573 [cytosol] + pmet_HMR_2982 [endoplasmic reticulum] => ATP [endoplasmic reticulum] + CoA [endoplasmic reticulum] + stearidonic acid [endoplasmic reticulum] | several | - | ACSL3 | -
(No4) | 4.6296e-05 prot_Q5FVE4 [cytosol] + pmet_HMR_2982 [endoplasmic reticulum] => ATP [endoplasmic reticulum] + CoA [endoplasmic reticulum] + stearidonic acid [endoplasmic reticulum] | several | - | ACSBG2 | -
(No5) | 4.6296e-05 prot_O14975 [cytosol] + pmet_HMR_2982 [endoplasmic reticulum] => ATP [endoplasmic reticulum] + CoA [endoplasmic reticulum] + stearidonic acid [endoplasmic reticulum] | several | - | SLC27A2 | -
(No6) | 4.6296e-05 prot_P33121 [cytosol] + pmet_HMR_2982 [endoplasmic reticulum] => ATP [endoplasmic reticulum] + CoA [endoplasmic reticulum] + stearidonic acid [endoplasmic reticulum] | several | - | ACSL1 | -
(No7) | 4.6296e-05 prot_Q9UKU0 [cytosol] + pmet_HMR_2982 [endoplasmic reticulum] => ATP [endoplasmic reticulum] + CoA [endoplasmic reticulum] + stearidonic acid [endoplasmic reticulum] | several | - | ACSL6 | -
(No8) | 4.6296e-05 prot_Q9ULC5 [cytosol] + pmet_HMR_2982 [endoplasmic reticulum] => ATP [endoplasmic reticulum] + CoA [endoplasmic reticulum] + stearidonic acid [endoplasmic reticulum] | several | - | ACSL5 | -
(No9) | 4.6296e-05 prot_A0A087WXM9 [cytosol] + pmet_HMR_2982 [endoplasmic reticulum] => ATP [endoplasmic reticulum] + CoA [endoplasmic reticulum] + stearidonic acid [endoplasmic reticulum] | several | - | MEIKIN | -
(arm) | (8Z,11Z,14Z,17Z)-eicosatetraenoyl-CoA + AMP + PPi => pmet_HMR_2983 | endoplasmic reticulum | - | ACSL4 or ACSBG1 or ACSL3 or ACSBG2 or SLC27A2 or ACSL1 or ACSL6 or ACSL5 or MEIKIN | -
(No1) | 4.6296e-05 prot_O60488 [cytosol] + pmet_HMR_2983 [endoplasmic reticulum] => ATP [endoplasmic reticulum] + CoA [endoplasmic reticulum] + omega-3-arachidonic acid [endoplasmic reticulum] | several | - | ACSL4 | -
(reversible) (arm) | ATP + CoA + omega-3-arachidonic acid => pmet_HMR_2983_REV | endoplasmic reticulum | - | ACSL4 or ACSBG1 or ACSL3 or ACSBG2 or SLC27A2 or ACSL1 or ACSL6 or ACSL5 or MEIKIN | -
(reversible) (No1) | 4.6296e-05 prot_O60488 [cytosol] + pmet_HMR_2983_REV [endoplasmic reticulum] => (8Z,11Z,14Z,17Z)-eicosatetraenoyl-CoA [endoplasmic reticulum] + AMP [endoplasmic reticulum] + PPi [endoplasmic reticulum] | several | - | ACSL4 | -
(reversible) (No2) | 4.6296e-05 prot_Q96GR2 [cytosol] + pmet_HMR_2983_REV [endoplasmic reticulum] => (8Z,11Z,14Z,17Z)-eicosatetraenoyl-CoA [endoplasmic reticulum] + AMP [endoplasmic reticulum] + PPi [endoplasmic reticulum] | several | - | ACSBG1 | -
(reversible) (No3) | 4.6296e-05 prot_O95573 [cytosol] + pmet_HMR_2983_REV [endoplasmic reticulum] => (8Z,11Z,14Z,17Z)-eicosatetraenoyl-CoA [endoplasmic reticulum] + AMP [endoplasmic reticulum] + PPi [endoplasmic reticulum] | several | - | ACSL3 | -
(reversible) (No4) | 4.6296e-05 prot_Q5FVE4 [cytosol] + pmet_HMR_2983_REV [endoplasmic reticulum] => (8Z,11Z,14Z,17Z)-eicosatetraenoyl-CoA [endoplasmic reticulum] + AMP [endoplasmic reticulum] + PPi [endoplasmic reticulum] | several | - | ACSBG2 | -
(reversible) (No5) | 4.6296e-05 prot_O14975 [cytosol] + pmet_HMR_2983_REV [endoplasmic reticulum] => (8Z,11Z,14Z,17Z)-eicosatetraenoyl-CoA [endoplasmic reticulum] + AMP [endoplasmic reticulum] + PPi [endoplasmic reticulum] | several | - | SLC27A2 | -
(reversible) (No6) | 4.6296e-05 prot_P33121 [cytosol] + pmet_HMR_2983_REV [endoplasmic reticulum] => (8Z,11Z,14Z,17Z)-eicosatetraenoyl-CoA [endoplasmic reticulum] + AMP [endoplasmic reticulum] + PPi [endoplasmic reticulum] | several | - | ACSL1 | -
(reversible) (No7) | 4.6296e-05 prot_Q9UKU0 [cytosol] + pmet_HMR_2983_REV [endoplasmic reticulum] => (8Z,11Z,14Z,17Z)-eicosatetraenoyl-CoA [endoplasmic reticulum] + AMP [endoplasmic reticulum] + PPi [endoplasmic reticulum] | several | - | ACSL6 | -
(reversible) (No8) | 4.6296e-05 prot_Q9ULC5 [cytosol] + pmet_HMR_2983_REV [endoplasmic reticulum] => (8Z,11Z,14Z,17Z)-eicosatetraenoyl-CoA [endoplasmic reticulum] + AMP [endoplasmic reticulum] + PPi [endoplasmic reticulum] | several | - | ACSL5 | -
(reversible) (No9) | 4.6296e-05 prot_A0A087WXM9 [cytosol] + pmet_HMR_2983_REV [endoplasmic reticulum] => (8Z,11Z,14Z,17Z)-eicosatetraenoyl-CoA [endoplasmic reticulum] + AMP [endoplasmic reticulum] + PPi [endoplasmic reticulum] | several | - | MEIKIN | -
(No2) | 4.6296e-05 prot_Q96GR2 [cytosol] + pmet_HMR_2983 [endoplasmic reticulum] => ATP [endoplasmic reticulum] + CoA [endoplasmic reticulum] + omega-3-arachidonic acid [endoplasmic reticulum] | several | - | ACSBG1 | -
(No3) | 4.6296e-05 prot_O95573 [cytosol] + pmet_HMR_2983 [endoplasmic reticulum] => ATP [endoplasmic reticulum] + CoA [endoplasmic reticulum] + omega-3-arachidonic acid [endoplasmic reticulum] | several | - | ACSL3 | -
(No4) | 4.6296e-05 prot_Q5FVE4 [cytosol] + pmet_HMR_2983 [endoplasmic reticulum] => ATP [endoplasmic reticulum] + CoA [endoplasmic reticulum] + omega-3-arachidonic acid [endoplasmic reticulum] | several | - | ACSBG2 | -
(No5) | 4.6296e-05 prot_O14975 [cytosol] + pmet_HMR_2983 [endoplasmic reticulum] => ATP [endoplasmic reticulum] + CoA [endoplasmic reticulum] + omega-3-arachidonic acid [endoplasmic reticulum] | several | - | SLC27A2 | -
(No6) | 4.6296e-05 prot_P33121 [cytosol] + pmet_HMR_2983 [endoplasmic reticulum] => ATP [endoplasmic reticulum] + CoA [endoplasmic reticulum] + omega-3-arachidonic acid [endoplasmic reticulum] | several | - | ACSL1 | -
(No7) | 4.6296e-05 prot_Q9UKU0 [cytosol] + pmet_HMR_2983 [endoplasmic reticulum] => ATP [endoplasmic reticulum] + CoA [endoplasmic reticulum] + omega-3-arachidonic acid [endoplasmic reticulum] | several | - | ACSL6 | -
(No8) | 4.6296e-05 prot_Q9ULC5 [cytosol] + pmet_HMR_2983 [endoplasmic reticulum] => ATP [endoplasmic reticulum] + CoA [endoplasmic reticulum] + omega-3-arachidonic acid [endoplasmic reticulum] | several | - | ACSL5 | -
(No9) | 4.6296e-05 prot_A0A087WXM9 [cytosol] + pmet_HMR_2983 [endoplasmic reticulum] => ATP [endoplasmic reticulum] + CoA [endoplasmic reticulum] + omega-3-arachidonic acid [endoplasmic reticulum] | several | - | MEIKIN | -
(arm) | (5Z,8Z,11Z,14Z,17Z)-eicosapentaenoyl-CoA + AMP + PPi => pmet_HMR_2984 | endoplasmic reticulum | - | ACSL4 or ACSBG1 or ACSL3 or ACSBG2 or SLC27A2 or ACSL1 or ACSL6 or ACSL5 or MEIKIN | -
(No1) | 4.6296e-05 prot_O60488 [cytosol] + pmet_HMR_2984 [endoplasmic reticulum] => ATP [endoplasmic reticulum] + CoA [endoplasmic reticulum] + EPA [endoplasmic reticulum] | several | - | ACSL4 | -
(reversible) (arm) | ATP + CoA + EPA => pmet_HMR_2984_REV | endoplasmic reticulum | - | ACSL4 or ACSBG1 or ACSL3 or ACSBG2 or SLC27A2 or ACSL1 or ACSL6 or ACSL5 or MEIKIN | -
(reversible) (No1) | 4.6296e-05 prot_O60488 [cytosol] + pmet_HMR_2984_REV [endoplasmic reticulum] => (5Z,8Z,11Z,14Z,17Z)-eicosapentaenoyl-CoA [endoplasmic reticulum] + AMP [endoplasmic reticulum] + PPi [endoplasmic reticulum] | several | - | ACSL4 | -
(reversible) (No2) | 4.6296e-05 prot_Q96GR2 [cytosol] + pmet_HMR_2984_REV [endoplasmic reticulum] => (5Z,8Z,11Z,14Z,17Z)-eicosapentaenoyl-CoA [endoplasmic reticulum] + AMP [endoplasmic reticulum] + PPi [endoplasmic reticulum] | several | - | ACSBG1 | -
(reversible) (No3) | 4.6296e-05 prot_O95573 [cytosol] + pmet_HMR_2984_REV [endoplasmic reticulum] => (5Z,8Z,11Z,14Z,17Z)-eicosapentaenoyl-CoA [endoplasmic reticulum] + AMP [endoplasmic reticulum] + PPi [endoplasmic reticulum] | several | - | ACSL3 | -
(reversible) (No4) | 4.6296e-05 prot_Q5FVE4 [cytosol] + pmet_HMR_2984_REV [endoplasmic reticulum] => (5Z,8Z,11Z,14Z,17Z)-eicosapentaenoyl-CoA [endoplasmic reticulum] + AMP [endoplasmic reticulum] + PPi [endoplasmic reticulum] | several | - | ACSBG2 | -
(reversible) (No5) | 4.6296e-05 prot_O14975 [cytosol] + pmet_HMR_2984_REV [endoplasmic reticulum] => (5Z,8Z,11Z,14Z,17Z)-eicosapentaenoyl-CoA [endoplasmic reticulum] + AMP [endoplasmic reticulum] + PPi [endoplasmic reticulum] | several | - | SLC27A2 | -
(reversible) (No6) | 4.6296e-05 prot_P33121 [cytosol] + pmet_HMR_2984_REV [endoplasmic reticulum] => (5Z,8Z,11Z,14Z,17Z)-eicosapentaenoyl-CoA [endoplasmic reticulum] + AMP [endoplasmic reticulum] + PPi [endoplasmic reticulum] | several | - | ACSL1 | -
(reversible) (No7) | 4.6296e-05 prot_Q9UKU0 [cytosol] + pmet_HMR_2984_REV [endoplasmic reticulum] => (5Z,8Z,11Z,14Z,17Z)-eicosapentaenoyl-CoA [endoplasmic reticulum] + AMP [endoplasmic reticulum] + PPi [endoplasmic reticulum] | several | - | ACSL6 | -
(reversible) (No8) | 4.6296e-05 prot_Q9ULC5 [cytosol] + pmet_HMR_2984_REV [endoplasmic reticulum] => (5Z,8Z,11Z,14Z,17Z)-eicosapentaenoyl-CoA [endoplasmic reticulum] + AMP [endoplasmic reticulum] + PPi [endoplasmic reticulum] | several | - | ACSL5 | -
(reversible) (No9) | 4.6296e-05 prot_A0A087WXM9 [cytosol] + pmet_HMR_2984_REV [endoplasmic reticulum] => (5Z,8Z,11Z,14Z,17Z)-eicosapentaenoyl-CoA [endoplasmic reticulum] + AMP [endoplasmic reticulum] + PPi [endoplasmic reticulum] | several | - | MEIKIN | -
(No2) | 4.6296e-05 prot_Q96GR2 [cytosol] + pmet_HMR_2984 [endoplasmic reticulum] => ATP [endoplasmic reticulum] + CoA [endoplasmic reticulum] + EPA [endoplasmic reticulum] | several | - | ACSBG1 | -
(No3) | 4.6296e-05 prot_O95573 [cytosol] + pmet_HMR_2984 [endoplasmic reticulum] => ATP [endoplasmic reticulum] + CoA [endoplasmic reticulum] + EPA [endoplasmic reticulum] | several | - | ACSL3 | -
(No4) | 4.6296e-05 prot_Q5FVE4 [cytosol] + pmet_HMR_2984 [endoplasmic reticulum] => ATP [endoplasmic reticulum] + CoA [endoplasmic reticulum] + EPA [endoplasmic reticulum] | several | - | ACSBG2 | -
(No5) | 4.6296e-05 prot_O14975 [cytosol] + pmet_HMR_2984 [endoplasmic reticulum] => ATP [endoplasmic reticulum] + CoA [endoplasmic reticulum] + EPA [endoplasmic reticulum] | several | - | SLC27A2 | -
(No6) | 4.6296e-05 prot_P33121 [cytosol] + pmet_HMR_2984 [endoplasmic reticulum] => ATP [endoplasmic reticulum] + CoA [endoplasmic reticulum] + EPA [endoplasmic reticulum] | several | - | ACSL1 | -
(No7) | 4.6296e-05 prot_Q9UKU0 [cytosol] + pmet_HMR_2984 [endoplasmic reticulum] => ATP [endoplasmic reticulum] + CoA [endoplasmic reticulum] + EPA [endoplasmic reticulum] | several | - | ACSL6 | -
(No8) | 4.6296e-05 prot_Q9ULC5 [cytosol] + pmet_HMR_2984 [endoplasmic reticulum] => ATP [endoplasmic reticulum] + CoA [endoplasmic reticulum] + EPA [endoplasmic reticulum] | several | - | ACSL5 | -
(No9) | 4.6296e-05 prot_A0A087WXM9 [cytosol] + pmet_HMR_2984 [endoplasmic reticulum] => ATP [endoplasmic reticulum] + CoA [endoplasmic reticulum] + EPA [endoplasmic reticulum] | several | - | MEIKIN | -
(arm) | (7Z,10Z,13Z,16Z,19Z)-docosapentaenoyl-CoA + AMP + PPi => pmet_HMR_2985 | endoplasmic reticulum | - | ACSL4 or ACSBG1 or ACSL3 or ACSBG2 or SLC27A2 or ACSL1 or ACSL6 or ACSL5 or MEIKIN | -
(No1) | 4.6296e-05 prot_O60488 [cytosol] + pmet_HMR_2985 [endoplasmic reticulum] => ATP [endoplasmic reticulum] + CoA [endoplasmic reticulum] + DPA [endoplasmic reticulum] | several | - | ACSL4 | -
(reversible) (arm) | ATP + CoA + DPA => pmet_HMR_2985_REV | endoplasmic reticulum | - | ACSL4 or ACSBG1 or ACSL3 or ACSBG2 or SLC27A2 or ACSL1 or ACSL6 or ACSL5 or MEIKIN | -
(reversible) (No1) | 4.6296e-05 prot_O60488 [cytosol] + pmet_HMR_2985_REV [endoplasmic reticulum] => (7Z,10Z,13Z,16Z,19Z)-docosapentaenoyl-CoA [endoplasmic reticulum] + AMP [endoplasmic reticulum] + PPi [endoplasmic reticulum] | several | - | ACSL4 | -
(reversible) (No2) | 4.6296e-05 prot_Q96GR2 [cytosol] + pmet_HMR_2985_REV [endoplasmic reticulum] => (7Z,10Z,13Z,16Z,19Z)-docosapentaenoyl-CoA [endoplasmic reticulum] + AMP [endoplasmic reticulum] + PPi [endoplasmic reticulum] | several | - | ACSBG1 | -
(reversible) (No3) | 4.6296e-05 prot_O95573 [cytosol] + pmet_HMR_2985_REV [endoplasmic reticulum] => (7Z,10Z,13Z,16Z,19Z)-docosapentaenoyl-CoA [endoplasmic reticulum] + AMP [endoplasmic reticulum] + PPi [endoplasmic reticulum] | several | - | ACSL3 | -
(reversible) (No4) | 4.6296e-05 prot_Q5FVE4 [cytosol] + pmet_HMR_2985_REV [endoplasmic reticulum] => (7Z,10Z,13Z,16Z,19Z)-docosapentaenoyl-CoA [endoplasmic reticulum] + AMP [endoplasmic reticulum] + PPi [endoplasmic reticulum] | several | - | ACSBG2 | -
(reversible) (No5) | 4.6296e-05 prot_O14975 [cytosol] + pmet_HMR_2985_REV [endoplasmic reticulum] => (7Z,10Z,13Z,16Z,19Z)-docosapentaenoyl-CoA [endoplasmic reticulum] + AMP [endoplasmic reticulum] + PPi [endoplasmic reticulum] | several | - | SLC27A2 | -
(reversible) (No6) | 4.6296e-05 prot_P33121 [cytosol] + pmet_HMR_2985_REV [endoplasmic reticulum] => (7Z,10Z,13Z,16Z,19Z)-docosapentaenoyl-CoA [endoplasmic reticulum] + AMP [endoplasmic reticulum] + PPi [endoplasmic reticulum] | several | - | ACSL1 | -
(reversible) (No7) | 4.6296e-05 prot_Q9UKU0 [cytosol] + pmet_HMR_2985_REV [endoplasmic reticulum] => (7Z,10Z,13Z,16Z,19Z)-docosapentaenoyl-CoA [endoplasmic reticulum] + AMP [endoplasmic reticulum] + PPi [endoplasmic reticulum] | several | - | ACSL6 | -
(reversible) (No8) | 4.6296e-05 prot_Q9ULC5 [cytosol] + pmet_HMR_2985_REV [endoplasmic reticulum] => (7Z,10Z,13Z,16Z,19Z)-docosapentaenoyl-CoA [endoplasmic reticulum] + AMP [endoplasmic reticulum] + PPi [endoplasmic reticulum] | several | - | ACSL5 | -
(reversible) (No9) | 4.6296e-05 prot_A0A087WXM9 [cytosol] + pmet_HMR_2985_REV [endoplasmic reticulum] => (7Z,10Z,13Z,16Z,19Z)-docosapentaenoyl-CoA [endoplasmic reticulum] + AMP [endoplasmic reticulum] + PPi [endoplasmic reticulum] | several | - | MEIKIN | -
(No2) | 4.6296e-05 prot_Q96GR2 [cytosol] + pmet_HMR_2985 [endoplasmic reticulum] => ATP [endoplasmic reticulum] + CoA [endoplasmic reticulum] + DPA [endoplasmic reticulum] | several | - | ACSBG1 | -
(No3) | 4.6296e-05 prot_O95573 [cytosol] + pmet_HMR_2985 [endoplasmic reticulum] => ATP [endoplasmic reticulum] + CoA [endoplasmic reticulum] + DPA [endoplasmic reticulum] | several | - | ACSL3 | -
(No4) | 4.6296e-05 prot_Q5FVE4 [cytosol] + pmet_HMR_2985 [endoplasmic reticulum] => ATP [endoplasmic reticulum] + CoA [endoplasmic reticulum] + DPA [endoplasmic reticulum] | several | - | ACSBG2 | -
(No5) | 4.6296e-05 prot_O14975 [cytosol] + pmet_HMR_2985 [endoplasmic reticulum] => ATP [endoplasmic reticulum] + CoA [endoplasmic reticulum] + DPA [endoplasmic reticulum] | several | - | SLC27A2 | -
(No6) | 4.6296e-05 prot_P33121 [cytosol] + pmet_HMR_2985 [endoplasmic reticulum] => ATP [endoplasmic reticulum] + CoA [endoplasmic reticulum] + DPA [endoplasmic reticulum] | several | - | ACSL1 | -
(No7) | 4.6296e-05 prot_Q9UKU0 [cytosol] + pmet_HMR_2985 [endoplasmic reticulum] => ATP [endoplasmic reticulum] + CoA [endoplasmic reticulum] + DPA [endoplasmic reticulum] | several | - | ACSL6 | -
(No8) | 4.6296e-05 prot_Q9ULC5 [cytosol] + pmet_HMR_2985 [endoplasmic reticulum] => ATP [endoplasmic reticulum] + CoA [endoplasmic reticulum] + DPA [endoplasmic reticulum] | several | - | ACSL5 | -